# Salmonella enterica subsp. enterica serovar Weltevreden 2511STDY5462413

Carbohydrate-active enzymes of this genome, by CAZy family (locus or protein name [GenBank protein]).
Taxonomy ID: 57743
Lineage: cellular organisms; Bacteria; Pseudomonadati; Pseudomonadota; Gammaproteobacteria; Enterobacterales; Enterobacteriaceae; Salmonella; Salmonella enterica; Salmonella enterica subsp. enterica
Glycoside Hydrolases (GH) in 56 proteins; GlycosylTransferases (GT) in 46 proteins; Carbohydrate Esterases (CE) in 3 proteins; Carbohydrate-Binding Modules (CBM) in 12 proteins

GH1
  ERS209010_03324 (BglA) [CUR94720.1]
  ERS209010_04159 (GmuD) [CUR97692.1]
GH3
  ERS209010_02398 (BglX) [CUR91548.1]
  ERS209010_01386 (NagZ) [CUR88087.1]
GH4
  ERS209010_01565 (CelF) [CUR88622.1]
  ERS209010_04727 (MelA) [CUR99621.1]
GH8
  ERS209010_04003 (GuN) [CUR97102.1]
GH13
  ERS209010_01811 (TreY) [CUR89475.1]
  ERS209010_02240 (AmyS) [CUR90985.1]
  ERS209010_04043 (MalS) [CUR97245.1]
  ERS209010_04898 (Trea_2) [CUS00160.1]
GH18
  ERS209010_01532 (ChiA) (fragment) [CUR88517.1]
GH18+CBM5
  ERS209010_00020 (Chia_1) [CUR82900.1]
GH19
  ERS209010_00617 [CUR85170.1]
  ERS209010_04640 [CUR99353.1]
  ERS209010_01440 [CUR88272.1]
  ERS209010_02896 [CUR93399.1]
GH19+CBM73
  ERS209010_00247 (Chia_2) [CUR83806.1]
GH23
  ERS209010_02850 (MltF) [CUR93256.1]
  ERS209010_02878 (Mltd_2) [CUR93338.1]
  ERS209010_05039 (SlT) [CUS00682.1]
  ERS209010_02075 (MltE) [CUR90395.1]
  ERS209010_03386 (MltC) [CUR94955.1]
  ERS209010_03134 [CUR94133.1]
GH23+CBM50+CBM50
  ERS209010_00275 (Mltd_1) [CUR83892.1]
GH24
  ERS209010_01089 [CUR86990.1]
  ERS209010_03990 (fragment) [CUR97056.1]
GH30
  ERS209010_04873 [CUS00064.1]
GH31
  ERS209010_00044 (Yici_1) [CUR83002.1]
  ERS209010_04129 (Yici_2) [CUR97581.1]
  ERS209010_04405 (YihQ) [CUR98545.1]
GH33
  ERS209010_01486 (Sbov12391) [CUR88389.1]
GH37
  ERS209010_03988 (TreF) [CUR97046.1]
  ERS209010_02072 (Trea_1) [CUR90384.1]
GH43
  ERS209010_00158 [CUR83462.1]
GH73
  ERS209010_04042 (BaX) [CUR97240.1]
  ERS209010_01358 (FlgJ) [CUR87971.1]
GH77
  ERS209010_03904 (MalQ) [CUR96718.1]
GH102
  ERS209010_03257 (MltA) [CUR94506.1]
GH103
  ERS209010_03087 (MltB) [CUR93983.1]
GH104
  ERS209010_02983 [CUR93665.1]
GH105
  ERS209010_02191 (YesR) [CUR90814.1]
GH108
  ERS209010_00018 [CUR82896.1]
GH127
  ERS209010_04058 [CUR97303.1]
GH186
  ERS209010_01326 (MdoG) [CUR87840.1]
  ERS209010_01882 (MdoD) [CUR89728.1]
GHnc
  ERS209010_04180 [CUR97770.1]
  ERS209010_05088 [CUS01268.1]
  ERS209010_03460 (Pilt_2) [CUR95200.1]
  ERS209010_03445 [CUR95144.1]
  ERS209010_01376 (YceG) [CUR88045.1]
GT1
  ERS209010_03024 [CUR93793.1]
GT2
  ERS209010_02518 (PmrF) [CUR92057.1]
  ERS209010_01190 (KfoC) [CUR87330.1]
  ERS209010_04086 (YibD) [CUR97413.1]
  ERS209010_00805 [CUR85891.1]
  ERS209010_04005 (BscA) [CUR97108.1]
  ERS209010_01216 (RfbN) [CUR87429.1]
  ERS209010_00809 (Glft2) [CUR85907.1]
  ERS209010_01327 (MdoH) [CUR87844.1]
  ERS209010_01194 (WcaE) [CUR87345.1]
GT4
  ERS209010_00806 [CUR85895.1]
  ERS209010_01192 (WcaC) [CUR87338.1]
  ERS209010_01199 (WcaI) [CUR87368.1]
  ERS209010_04102 (RfaG) [CUR97475.1]
  ERS209010_01205 (PimB) [CUR87388.1]
  ERS209010_04094 (WaaK) [CUR97444.1]
  ERS209010_04099 (TagE) [CUR97462.1]
GT5
  ERS209010_03919 (GlgA) [CUR96778.1]
GT8
  ERS209010_04097 (RfaJ) [CUR97455.1]
  ERS209010_04098 (WaaI) [CUR97458.1]
GT9
  ERS209010_04092 (WaaC) [CUR97434.1]
  ERS209010_04091 (WaaF) [CUR97431.1]
  ERS209010_04103 (RfaQ) [CUR97478.1]
GT19
  ERS209010_00243 (LpxB) [CUR83792.1]
GT20
  ERS209010_02207 (OtsA) [CUR90872.1]
GT26
  ERS209010_04311 (RffM) [CUR98235.1]
GT28
  ERS209010_00136 (MurG) [CUR83376.1]
GT30
  ERS209010_04104 (WaaA) [CUR97484.1]
GT35
  ERS209010_03905 (MalP) [CUR96722.1]
  ERS209010_03918 (GlgP) [CUR96774.1]
GT41
  ERS209010_03424 [CUR95075.1]
GT51
  ERS209010_03884 (MrcA) [CUR96640.1]
  ERS209010_03712 (MtgA) [CUR96004.1]
  ERS209010_02807 (PbpC) [CUR93137.1]
  ERS209010_00203 (MrcB) [CUR83635.1]
GT52
  ERS209010_04100 (LsT) [CUR97466.1]
GT56
  ERS209010_04309 (WecF) [CUR98227.1]
GT73
  ERS209010_04095 (WaaZ) [CUR97446.1]
GT83
  ERS209010_02521 (ArnT) [CUR92071.1]
GT119
  ERS209010_00135 (FtsW) [CUR83371.1]
  ERS209010_00724 (RodA) [CUR85598.1]
GT120
  ERS209010_04310 (RffT) [CUR98233.1]
GT121
  ERS209010_04093 [CUR97439.1]
GTnc
  ERS209010_00810 [CUR85911.1]
  ERS209010_01215 [CUR87426.1]
  ERS209010_04545 [CUR99031.1]
CE8
  ERS209010_00877 (YbhC) [CUR86154.1]
CE9
  ERS209010_00769 (NagA) [CUR85748.1]
CE11
  ERS209010_00142 (LpxC) [CUR83402.1]
CBM34+GH13
  ERS209010_00441 (Sbov03531) [CUR84504.1]
CBM48+GH13
  ERS209010_01810 (Glgx_1) [CUR89470.1]
  ERS209010_03921 (Glgx_2) [CUR96786.1]
  ERS209010_01812 (Sbov15671) [CUR89479.1]
  ERS209010_03922 (GlgB) [CUR96789.1]
CBM50
  ERS209010_03309 (Sbov30881) [CUR94664.1]
  ERS209010_03046 (YgaU) [CUR93864.1]
  ERS209010_03183 (NlpD) [CUR94283.1]
  ERS209010_02170 (LytM) [CUR90734.1]